LPS lipid A biosynthesis in Flavobacterium profundi

Class: Bacterial outer membrane biogenesis. Proteins placed by automatic annotation (unreviewed entries).

Member: UDP-3-O-(3-hydroxymyristoyl)glucosamine N-acyltransferase (EC 2.3.1.191). Genes: lpxD (GOQ30_03995, A0A6I4IS33)
  a UDP-3-O-[(3R)-3-hydroxyacyl]-alpha-D-glucosamine + a (3R)-hydroxyacyl-[ACP] = a UDP-2-N,3-O-bis[(3R)-3-hydroxyacyl]-alpha-D-glucosamine + holo-[ACP] + H(+) [RHEA:53836]
